AGORA2 Methanobrevibacter ruminantium M1: Fructose and mannose metabolism
Organism: Methanobrevibacter ruminantium M1
3 reactions and 5 genes.
Reactions are grouped by the subsystem they have in other AGORA2 strains.

- L-Fuculose 1-phosphate ⇌ Dihydroxyacetone phosphate + (S)-lactaldehyde in the cytoplasm. L-fuculose 1-phosphate aldolase (EC 4.1.2.17), encoded by g.224117.CDS.2127.
- GTP + H+ + D-Mannose 1-phosphate → GDP-alpha-D-mannose(2-) + Diphosphate in the cytoplasm. mannose-1-phosphate guanylyltransferase (EC 2.7.7.13), encoded by g.224117.CDS.856 or g.224117.CDS.1010 or g.224117.CDS.856 or g.224117.CDS.1010.
- D-Mannose 1-phosphate ⇌ D-Mannose 6-phosphate in the cytoplasm. Phosphomannomutase (EC 5.4.2.8), encoded by g.224117.CDS.1010 or g.224117.CDS.484 or g.224117.CDS.184.

Genes: g.224117.CDS.2127, g.224117.CDS.856, g.224117.CDS.1010, g.224117.CDS.484, g.224117.CDS.184